Thiamine diphosphate biosynthesis in Aeromonas molluscorum 848

Class: Cofactor biosynthesis. Proteins placed by automatic annotation (unreviewed entries).

Sub-pathway: thiamine phosphate from 4-amino-2-methyl-5-diphosphomethylpyrimidine and 4-methyl-5-(2-phosphoethyl)-thiazole
Step 1 of 1: thiamine phosphate synthase (EC 2.5.1.3). Genes: thiE (G113_12212, R1H2I4)
  2-(2-carboxy-4-methylthiazol-5-yl)ethyl phosphate + 4-amino-2-methyl-5-(diphosphooxymethyl)pyrimidine + 2 H(+) = thiamine phosphate + CO2 + diphosphate [RHEA:47848]
  4-methyl-5-(2-phosphooxyethyl)-thiazole + 4-amino-2-methyl-5-(diphosphooxymethyl)pyrimidine + H(+) = thiamine phosphate + diphosphate [RHEA:22328]
  2-[(2R,5Z)-2-carboxy-4-methylthiazol-5(2H)-ylidene]ethyl phosphate + 4-amino-2-methyl-5-(diphosphooxymethyl)pyrimidine + 2 H(+) = thiamine phosphate + CO2 + diphosphate [RHEA:47844]

Sub-pathway: thiamine diphosphate from thiamine phosphate
Step 1 of 1: thiamine-phosphate kinase (EC 2.7.4.16). Genes: thiL (G113_11526, R1H982)
  thiamine phosphate + ATP = thiamine diphosphate + ADP [RHEA:15913]

Not placed at a step:
Member: phosphomethylpyrimidine synthase (EC 4.1.99.17). Genes: thiC (G113_12207, R1GT70)
  5-amino-1-(5-phospho-beta-D-ribosyl)imidazole + S-adenosyl-L-methionine = 4-amino-2-methyl-5-(phosphooxymethyl)pyrimidine + CO + 5'-deoxyadenosine + formate + L-methionine + 3 H(+) [RHEA:24840]
Member: thiazole synthase (EC 2.8.1.10). Genes: thiG (G113_12227, R1H8S6)
  [ThiS sulfur-carrier protein]-C-terminal-Gly-aminoethanethioate + 2-iminoacetate + 1-deoxy-D-xylulose 5-phosphate = [ThiS sulfur-carrier protein]-C-terminal Gly-Gly + 2-[(2R,5Z)-2-carboxy-4-methylthiazol-5(2H)-ylidene]ethyl phosphate + 2 H2O + H(+) [RHEA:26297]
